AMP biosynthesis via de novo pathway in Aspergillus parasiticus

Class: Purine metabolism. Proteins placed by automatic annotation (unreviewed entries).

Sub-pathway: AMP from IMP
Step 1 of 2: adenylosuccinate synthase (EC 6.3.4.4). Genes: BDV34DRAFT_201687 (A0A5N6DAP7)
  IMP + L-aspartate + GTP = N(6)-(1,2-dicarboxyethyl)-AMP + GDP + phosphate + 2 H(+) [RHEA:15753]
Step 2 of 2: adenylosuccinate lyase (EC 4.3.2.2). Genes: BDV34DRAFT_187669 (A0A5N6E0S1)
  N(6)-(1,2-dicarboxyethyl)-AMP = fumarate + AMP [RHEA:16853]
  (2S)-2-[5-amino-1-(5-phospho-beta-D-ribosyl)imidazole-4-carboxamido]succinate = 5-amino-1-(5-phospho-beta-D-ribosyl)imidazole-4-carboxamide + fumarate [RHEA:23920]
